Organism: Canis lupus familiaris
Source: Rat Genome Database Pathway Ontology annotations
Evidence codes: ISO sequence orthology

Genes annotated directly (2):
- ATP4A (ATPase H+/K+ transporting subunit alpha): ISO from SMPDB
- ATP4B (ATPase H+/K+ transporting subunit beta): ISO from SMPDB

Pathway: rabeprazole pharmacokinetics pathway
The pathway of processing - absorption, distribution, metabolism or elimination - of rabeprazole, a compound in the class of proton pump inhibitors. Genetic variations can result in changes in the availability of the drug.
Identifier: PW:0001847
Parent terms: is a rabeprazole drug pathway
